Organism: Brassica napus
Source: MapMan bin assignment (PLAZA 5.0)

CCB maturation system (12):
A01p28870, A02p34690, A03p15840, A05p16420, A06p41790, A07p27760, C01p21980, C01p36540, C02p53250, C03p18500, C06p17420, C07p35740

CCS maturation system (7):
A02p10420, A08p04030, C02p17170, C03p17200, C07p33420, C08p04230, C09p40380

Factor (4):
C07p58750, A01p06670, C01p07440, A03p60860

Factor (2):
A10p23220 C09p61270

Factor (4):
C01p02790, C01p10450, A01p02000, C01p02180

Factor (2):
C05p48360, A05p31870

MapMan bin: Photosynthesis > photophosphorylation > cytochrome b6/f complex > assembly
Identifier: 1.1.2.9
Parent bin: Photosynthesis > photophosphorylation > cytochrome b6/f complex
Child terms with annotated genes: Photosynthesis > photophosphorylation > cytochrome b6/f complex > assembly > CCB cytochrome b6 maturation system (system IV) (12); Photosynthesis > photophosphorylation > cytochrome b6/f complex > assembly > CCS cytochrome f/c6 maturation system (system II) (7); Photosynthesis > photophosphorylation > cytochrome b6/f complex > assembly > assembly factor (HCF153) (4); Photosynthesis > photophosphorylation > cytochrome b6/f complex > assembly > assembly factor (HCF222) (2); Photosynthesis > photophosphorylation > cytochrome b6/f complex > assembly > assembly factor (HCF164) (4); Photosynthesis > photophosphorylation > cytochrome b6/f complex > assembly > assembly factor (DAC) (2)
